Thiamine diphosphate biosynthesis in Methanocaldococcus lauensis

Class: Cofactor biosynthesis. Proteins placed by automatic annotation (unreviewed entries).

Sub-pathway: thiamine diphosphate from thiamine phosphate
Step 1 of 1: thiamine-phosphate kinase (EC 2.7.4.16). Genes: thiL (MLAUSG7_1257, A0A8D6PWV4)
  thiamine phosphate + ATP = thiamine diphosphate + ADP [RHEA:15913]

Not placed at a step:
Member: tRNA uracil 4-sulfurtransferase (EC 2.8.1.4). Genes: thiI (MLAUSG7_1325, A0A8D6PVW3)
  [ThiI sulfur-carrier protein]-S-sulfanyl-L-cysteine + a uridine in tRNA + 2 reduced [2Fe-2S]-[ferredoxin] + ATP + H(+) = [ThiI sulfur-carrier protein]-L-cysteine + a 4-thiouridine in tRNA + 2 oxidized [2Fe-2S]-[ferredoxin] + AMP + diphosphate [RHEA:24176]
  [ThiS sulfur-carrier protein]-C-terminal Gly-Gly-AMP + S-sulfanyl-L-cysteinyl-[cysteine desulfurase] + AH2 = [ThiS sulfur-carrier protein]-C-terminal-Gly-aminoethanethioate + L-cysteinyl-[cysteine desulfurase] + A + AMP + 2 H(+) [RHEA:43340]
Member: phosphomethylpyrimidine synthase (EC 4.1.99.17). Genes: thiC (MLAUSG7_0846, A0A8D6SUP3)
  5-amino-1-(5-phospho-beta-D-ribosyl)imidazole + S-adenosyl-L-methionine = 4-amino-2-methyl-5-(phosphooxymethyl)pyrimidine + CO + 5'-deoxyadenosine + formate + L-methionine + 3 H(+) [RHEA:24840]
Member: sulfide-dependent adenosine diphosphate thiazole synthase (EC 2.4.2.59). Genes: thi (MLAUSG7_1377, A0A8D6PVU2)
  hydrogen sulfide + glycine + NAD(+) = ADP-5-ethyl-4-methylthiazole-2-carboxylate + nicotinamide + 3 H2O + H(+) [RHEA:55704]
